Organism: Bartonella tamiae Th239. Proteins placed by automatic annotation (unreviewed entries).

Sub-pathway: isocitrate from oxaloacetate
Step 1 of 2: citrate synthase (unknown stereospecificity) (EC 2.3.3.16); citrate (Si)-synthase (EC 2.3.3.1). Genes: ME5_01203 (J1JUM2)
  oxaloacetate + acetyl-CoA + H2O = citrate + CoA + H(+) [RHEA:16845]
Step 2 of 2: aconitate hydratase (EC 4.2.1.3); 2-methylisocitrate dehydratase (EC 4.2.1.99). Genes: ME5_00567 (J1K299)
  citrate = D-threo-isocitrate [RHEA:10336]
  (2S,3R)-3-hydroxybutane-1,2,3-tricarboxylate = 2-methyl-cis-aconitate + H2O [RHEA:17941]

Sub-pathway: succinate from succinyl-CoA (ligase route)
Step 1 of 1: succinate--CoA ligase (ADP-forming) (EC 6.2.1.5); succinate--CoA ligase (GDP-forming) (EC 6.2.1.4). Genes: sucD (ME5_00294, J0R788)
  succinate + ATP + CoA = succinyl-CoA + ADP + phosphate [RHEA:17661]
  GTP + succinate + CoA = succinyl-CoA + GDP + phosphate [RHEA:22120]
Step 1 of 1: succinate--CoA ligase (ADP-forming) (EC 6.2.1.5); succinate--CoA ligase (GDP-forming) (EC 6.2.1.4); malate--CoA ligase (EC 6.2.1.9). Genes: sucC (ME5_00295, J1K398)
  succinate + ATP + CoA = succinyl-CoA + ADP + phosphate [RHEA:17661]
  GTP + succinate + CoA = succinyl-CoA + GDP + phosphate [RHEA:22120]
  (S)-malate + ATP + CoA = (S)-malyl-CoA + ADP + phosphate [RHEA:26193]

Sub-pathway: fumarate from succinate (eukaryal route)
Step 1 of 1: succinate dehydrogenase (EC 1.3.5.1). Genes: ME5_00204 (J0R715), ME5_00203 (J0ZS13)
  a quinone + succinate = fumarate + a quinol [RHEA:40523]

Sub-pathway: (S)-malate from fumarate
Step 1 of 1: fumarate hydratase (EC 4.2.1.2). Genes: fumC (ME5_00734, J0ZP35)
  (S)-malate = fumarate + H2O [RHEA:12460]

Not placed at a step:
Other members. Genes: ME5_00205 (J1K331)

Pathway: tricarboxylic acid cycle (carbohydrate metabolism) in Bartonella tamiae Th239.
